AGORA2 Bifidobacterium longum BG7: Purine synthesis
Organism: Bifidobacterium longum BG7
11 reactions and 10 genes.

1. adenylsuccinate lyase, EC 4.3.2.2
   N6-(1,2-Dicarboxyethyl)-AMP ⇌ AMP + Fumarate  (cytosol)
   Genes: Bifidobacterium_longum_BG7__.RAST.CDS.1558

2. adenylosuccinate lyase, EC 4.3.2.2
   (S)-2-[5-Amino-1-(5-phospho-D-ribosyl)imidazole-4-carboxamido]succinate ⇌ 5-Amino-1-(5-Phospho-D-ribosyl)imidazole-4-carboxamide + Fumarate  (cytosol)
   Genes: Bifidobacterium_longum_BG7__.RAST.CDS.1558

3. Phosphoribosylaminoimidazolecarboxamide Formyltransferase, EC 2.1.2.3
   10-Formyltetrahydrofolate + 5-Amino-1-(5-Phospho-D-ribosyl)imidazole-4-carboxamide ⇌ 5-Formamido-1-(5-phospho-D-ribosyl)imidazole-4-carboxamide + 5,6,7,8-Tetrahydrofolate  (cytosol)
   Genes: Bifidobacterium_longum_BG7__.RAST.CDS.1028 and Bifidobacterium_longum_BG7__.RAST.CDS.1028

4. IMP Cyclohydrolase, EC 2.1.2.3, 3.5.4.10
   H2O + IMP ⇌ 5-Formamido-1-(5-phospho-D-ribosyl)imidazole-4-carboxamide  (cytosol)
   Genes: Bifidobacterium_longum_BG7__.RAST.CDS.1028 and Bifidobacterium_longum_BG7__.RAST.CDS.1028

5. Glutamine Phosphoribosyldiphosphate Amidotransferase, EC 2.4.2.14
   L-glutamine + H2O + 5-Phospho-alpha-D-ribose 1-diphosphate → L-glutamate + Diphosphate + 5-Phospho-beta-D-ribosylamine  (cytosol)
   Genes: Bifidobacterium_longum_BG7__.RAST.CDS.597

6. phosphoribosylglycinamide synthetase, EC 6.3.4.13
   ATP + Glycine + 5-Phospho-beta-D-ribosylamine → ADP + N1-(5-Phospho-D-ribosyl)glycinamide + H+ + phosphate  (cytosol)
   Genes: Bifidobacterium_longum_BG7__.RAST.CDS.595

7. GAR transformylase-T, EC 2.1.2.-
   ATP + Formate + N1-(5-Phospho-D-ribosyl)glycinamide → ADP + N2-Formyl-N1-(5-phospho-D-ribosyl)glycinamide + H+ + phosphate  (cytosol)
   Genes: Bifidobacterium_longum_BG7__.RAST.CDS.615

8. Phosphoribosylformylglycinamidine Synthase, EC 6.3.5.3
   ATP + N2-Formyl-N1-(5-phospho-D-ribosyl)glycinamide + L-glutamine + H2O → ADP + 2-(Formamido)-N1-(5-phospho-D-ribosyl)acetamidine + L-glutamate + H+ + phosphate  (cytosol)
   Genes: unknown gene and Bifidobacterium_longum_BG7__.RAST.CDS.612 and Bifidobacterium_longum_BG7__.RAST.CDS.612

9. phosphoribosylaminoimidazole synthase, EC 6.3.3.1
   ATP + 2-(Formamido)-N1-(5-phospho-D-ribosyl)acetamidine → ADP + 5-amino-1-(5-phospho-D-ribosyl)imidazole + 2 H+ + phosphate  (cytosol)
   Genes: Bifidobacterium_longum_BG7__.RAST.CDS.596

10. Phosphoribosylaminoimidazole carboxylase, EC 4.1.1.21
   5-amino-1-(5-phospho-D-ribosyl)imidazole + ATP + Bicarbonate → 5-amino-1-(5-phospho-D-ribosyl)imidazole-4-carboxylate + ADP + H+ + phosphate  (cytosol)
   Genes: Bifidobacterium_longum_BG7__.RAST.CDS.588 and Bifidobacterium_longum_BG7__.RAST.CDS.589

11. phosphoribosylaminoimidazolesuccinocarboxamide synthase, EC 6.3.2.6
   5-amino-1-(5-phospho-D-ribosyl)imidazole-4-carboxylate + L-aspartate + ATP → (S)-2-[5-Amino-1-(5-phospho-D-ribosyl)imidazole-4-carboxamido]succinate + ADP + H+ + phosphate  (cytosol)
   Genes: Bifidobacterium_longum_BG7__.RAST.CDS.613